A KEGG organism pathway
Organism: Danio rerio (zebrafish) (Eukaryotes > Animals > Fishes > Cypriniformes)
Projected from a reference pathway through KEGG orthologs, so not all of it need apply to this organism.

[Interactions and regulation]
- spdya activates cdk1 and cdk2.
- Progesterone activates pgr.
- pgr activates pik3r3b group (pik3r3b, pik3cb, pik3cd, pik3r2, pik3r1, pik3ca, zgc:158659) and mapk13 group (mapk13, mapk9, mapk14b, mapk12a, mapk11, mapk12b, mapk8a, mapk10, mapk8b, mapk14a, zgc:171775).
- gnai3 group (gnai3, gnaia, gnai2b, gnai2a, gnai1) inhibits adcy8 group (adcy8, adcy9a, adcy9b, adcy1a, adcy2b, adcy6b, adcy5, adcy2a, adcy3b, adcy7, adcy1b, adcy6a, adcy3a, si:ch211-132f19.7, si:dkey-206f10.1).
- adcy8 group is linked to prkacba group (prkacba, prkacab, prkacbb, prkacaa) via 3',5'-Cyclic AMP.
- aurka activates cpeb3 group (cpeb3, cpeb2, cpeb4b, cpeb1b, cpeb4a, cpeb1a) by phosphorylation.
- hsp90ab1/hsp90aa1.1/hsp90aa1.2 activates mos.
- mos activates map2k1 by phosphorylation.
- map2k1 activates mapk1/mapk3 by phosphorylation.
- mapk1/mapk3 activates rps6ka3b group (rps6ka3b, rps6kal, rps6ka3a, rps6ka2, rps6ka1) by phosphorylation.
- rps6ka3b group activates bub1 by phosphorylation.
- rps6ka3b group inhibits pkmyt1 by phosphorylation.
- pkmyt1 inhibits cdk1 by phosphorylation.
- bub1 acts indirectly on mad1l1/mad2l2/mad2l1.
- mad1l1/mad2l2/mad2l1 inhibits fzr1b/fzr1a.
- fzr1b/fzr1a acts indirectly on anapc2 group (anapc2, cdc27, anapc5, cdc23, cdc26, anapc4, anapc16, anapc7, cdc16, anapc1, anapc13, anapc15, anapc11, anapc10).
- plk1 activates cdc25b by phosphorylation.
- cdc25b activates cdk1 by dephosphorylation.
- ins/insb/LOC100534937 activates igf1ra/igf1rb.
- igf1ra/igf1rb acts indirectly on pik3r3b group and kras/zgc:55558.
- pik3r3b group is linked to akt3b group (akt3b, akt1, akt2, akt2l, akt3a) via Phosphatidylinositol-3,4,5-trisphosphate/1-Phosphatidyl-1D-myo-inositol 3,4-bisphosphate.
- akt3b group activates pde3b by phosphorylation.
- kras/zgc:55558 activates raf1a group (raf1a, araf, braf, raf1b).
- igf1 activates igf1ra/igf1rb.
- ccnb1l/ccnb1 binds cdk1.

[Genes]
- pik3r3b (100000252): phosphoinositide-3-kinase, regulatory subunit 3b (gamma) [K02649]
- pik3cb (100002263): phosphatidylinositol 4,5-bisphosphate 3-kinase catalytic subunit beta isoform isoform X1 [K00922; EC 2.7.1.153]
- mapk13 (100002318): mitogen-activated protein kinase 13 [K04441; EC 2.7.11.24]
- cpeb3 (100005268): cytoplasmic polyadenylation element-binding protein [K02602]
- spdya (100005885): speedy [K08694]
- gnai3 (100006888): guanine nucleotide-binding protein G(i) subunit alpha [K04630]
- rps6ka3b (100009657): ribosomal protein S6 kinase alpha-3 [K04373; EC 2.7.11.1]
- pkmyt1 (100049158): membrane-associated tyrosine- and threonine-specific cdc2-inhibitory kinase [K06633; EC 2.7.11.1]
- fzr1b (100148604): fizzy-related protein homolog isoform X1 [K03364]
- adcy8 (100148976): adenylate cyclase type 8 [K08048; EC 4.6.1.1]
- mapk9 (100149273): mitogen-activated protein kinase 9 [K04440; EC 2.7.11.24]
- akt3b (100149794): RAC-gamma serine/threonine-protein kinase [K04456; EC 2.7.11.1]
- bub1 (100307076): mitotic checkpoint serine/threonine-protein kinase BUB1 isoform X1 [K02178; EC 2.7.11.1]
- anapc2 (100318335): anaphase-promoting complex subunit 2 [K03349]
- cpeb2 (100330483): cytoplasmic polyadenylation element-binding protein [K02602]
- cpeb4b (100333151): cytoplasmic polyadenylation element-binding protein [K02602]
- adcy9a (100333702): adenylate cyclase type 9 [K08049; EC 4.6.1.1]
- LOC100534937 (100534937): LOW QUALITY PROTEIN: insulin [K04526]
- adcy9b (101884360): adenylate cyclase 9 [K08049; EC 4.6.1.1]
- akt1 (101910198): RAC-alpha serine/threonine-protein kinase [K04456; EC 2.7.11.1]
- igf1 (114433): insulin-like growth factor I precursor [K05459]
- ccna2 (192295): cyclin-A2 [K06627]
- igf1ra (245701): insulin-like growth factor 1a receptor precursor [K05087; EC 2.7.10.1]
- igf1rb (245702): insulin-like growth factor 1b receptor precursor [K05087; EC 2.7.10.1]
- mapk14b (266756): mitogen-activated protein kinase 14B [K04441; EC 2.7.11.24]
- plk1 (280649): serine/threonine-protein kinase PLK1 [K06631; EC 2.7.11.21]
- ins (30262): insulin preproprotein [K04526]
- cdc27 (30450): cell division cycle protein 27 homolog [K03350]
- hsp90ab1 (30573): molecular chaperone HtpG [K04079]
- hsp90aa1.1 (30591): molecular chaperone HtpG [K04079]
- mapk12a (30681): mitogen-activated protein kinase 12 [K04441; EC 2.7.11.24]
- cpeb1b (30702): cytoplasmic polyadenylation element-binding protein [K02602]
- raf1a (30716): Raf-1 proto-oncogene, serine/threonine kinase a [K04366; EC 2.7.11.1]
- anapc5 (322854): anaphase-promoting complex subunit 5 [K03352]
- gnaia (323509): guanine nucleotide-binding protein G(i) subunit alpha [K04630]
- gnai2b (327650): guanine nucleotide-binding protein G(i) subunit alpha [K04630]
- gnai2a (336421): guanine nucleotide-binding protein G(i) subunit alpha [K04630]
- rps6kal (337670): ribosomal protein S6 kinase alpha-6 [K04373; EC 2.7.11.1]
- rps6ka3a (338219): ribosomal protein S6 kinase alpha-1 [K04373; EC 2.7.11.1]
- mapk1 (360144): mitogen-activated protein kinase 1 [K04371; EC 2.7.11.24]
- ccnb2 (368316): G2/mitotic-specific cyclin-B2 [K21770]
- akt2 (378972): RAC-beta serine/threonine-protein kinase [K04456; EC 2.7.11.1]
- fzr1a (393223): fizzy/cell division cycle 20 related 1a [K03364]
- zgc:55558 (393228): GTPase KRas [K07827]
- mad1l1 (393886): mitotic spindle assembly checkpoint protein MAD1 [K06679]
- cdc23 (393907): cell division cycle protein 23 homolog [K03355]
- gnai1 (393946): guanine nucleotide-binding protein G(i) subunit alpha [K04630]
- cpeb4a (393956): cytoplasmic polyadenylation element-binding protein [K02602]
- prkacba (393998): protein kinase, cAMP-dependent, catalytic, beta a [K04345; EC 2.7.11.11]
- stk10 (394108): serine/threonine kinase 10 [K08837; EC 2.7.11.1]
- pik3cd (394174): phosphatidylinositol 4,5-bisphosphate 3-kinase catalytic subunit delta isoform [K00922; EC 2.7.1.153]
- mapk3 (399480): mitogen-activated protein kinase 3 [K04371; EC 2.7.11.24]
- araf (403063): serine/threonine-protein kinase A-Raf [K08845; EC 2.7.11.1]
- braf (403065): serine/threonine-protein kinase B-raf isoform 1 [K04365; EC 2.7.11.1]
- akt2l (403146): v-akt murine thymoma viral oncogene homolog 2, like [K04456; EC 2.7.11.1]
- ccna1 (404206): cyclin-A1 [K06627]
- pik3r2 (404211): phosphatidylinositol 3-kinase regulatory subunit beta isoform X1 [K02649]
- cdk2 (406715): cyclin-dependent kinase 2 [K02206; EC 2.7.11.22]
- map2k1 (406728): dual specificity mitogen-activated protein kinase kinase 1 [K04368; EC 2.7.12.2]
- mapk11 (415185): mitogen-activated protein kinase 11 [K04441; EC 2.7.11.24]
- prkacab (445076): cAMP-dependent protein kinase catalytic subunit alpha [K04345; EC 2.7.11.11]
- aurka (445246): aurora kinase A [K11481; EC 2.7.11.1]
- kras (445289): GTPase KRas isoform 1 [K07827]
- cdc26 (445501): anaphase-promoting complex subunit CDC26 isoform X1 [K03359]
- ccnb1l (447870): cyclin B1, like [K05868]
- anapc4 (494046): anaphase-promoting complex subunit 4 isoform X1 [K03351]
- mad2l2 (550258): mitotic spindle assembly checkpoint protein MAD2B [K13728]
- mad2l1 (550434): mitotic spindle assembly checkpoint protein MAD2A [K02537]
- anapc16 (550576): anaphase-promoting complex subunit 16 [K25229]
- adcy1a (557026): adenylate cyclase type 1 [K08041; EC 4.6.1.1]
- raf1b (557109): RAF proto-oncogene serine/threonine-protein kinase [K04366; EC 2.7.11.1]
- pik3r1 (557176): phosphatidylinositol 3-kinase regulatory subunit alpha [K02649]
- mapk12b (557810): mitogen-activated protein kinase 12b [K04441; EC 2.7.11.24]
- adcy2b (557902): adenylate cyclase type 2b [K08042; EC 4.6.1.1]
- anapc7 (558402): anaphase-promoting complex subunit 7 [K03354]
- si:ch211-132f19.7 (560410): adenylate cyclase type 8 [K08048; EC 4.6.1.1]
- akt3a (560549): RAC-gamma serine/threonine-protein kinase [K04456; EC 2.7.11.1]
- si:dkey-206f10.1 (560719): adenylate cyclase type 8 [K08048; EC 4.6.1.1]
- adcy6b (560807): adenylate cyclase type 6 [K08046; EC 4.6.1.1]
- pik3ca (561737): phosphatidylinositol 4,5-bisphosphate 3-kinase catalytic subunit alpha isoform [K00922; EC 2.7.1.153]
- kif22 (561788): kinesin-like protein KIF22 [K10403]
- cdc16 (562014): cell division cycle protein 16 homolog [K03353]
- zgc:171775 (562552): STKc_p38 domain-containing protein [K04441; EC 2.7.11.24]
- adcy5 (562619): adenylate cyclase type 5 [K08045; EC 4.6.1.1]
- mapk8a (562720): mitogen-activated protein kinase 8 [K04440; EC 2.7.11.24]
- prkacbb (563147): protein kinase, cAMP-dependent, catalytic, beta b [K04345; EC 2.7.11.11]
- pde3b (563432): cGMP-inhibited 3',5'-cyclic phosphodiesterase B [K13296; EC 3.1.4.17]
- adcy2a (563724): adenylate cyclase type 2 isoform X2 [K08042; EC 4.6.1.1]
- prkacaa (564064): protein kinase, cAMP-dependent, catalytic, alpha, genome duplicate a [K04345; EC 2.7.11.11]
- adcy3b (564719): adenylate cyclase type 3 [K08043; EC 4.6.1.1]
- hsp90aa1.2 (565155): molecular chaperone HtpG [K04079]
- insb (566735): preproinsulin b precursor [K04526]
- adcy7 (568726): adenylate cyclase type 7 [K08047; EC 4.6.1.1]
- anapc1 (568795): anaphase-promoting complex subunit 1 isoform X2 [K03348]
- anapc13 (569473): anaphase-promoting complex subunit 13 [K12456]
- adcy1b (569499): adenylate cyclase type 1b [K08041; EC 4.6.1.1]
- pgr (569575): progesterone receptor [K08556]
- mapk10 (569698): mitogen-activated protein kinase 10 isoform 1x [K04440; EC 2.7.11.24]
- adcy6a (570652): adenylate cyclase type 6 isoform X1 [K08046; EC 4.6.1.1]
- rps6ka2 (571285): ribosomal protein S6 kinase alpha-2 isoform X1 [K04373; EC 2.7.11.1]
- adcy3a (571825): adenylate cyclase type 3 [K08043; EC 4.6.1.1]
- cdc25b (57925): M-phase inducer phosphatase 2 [K05866; EC 3.1.3.48]
- ccnb1 (58025): G2/mitotic-specific cyclin-B1 [K05868]
- mapk8b (65236): mitogen-activated protein kinase 8 [K04440; EC 2.7.11.24]
- mapk14a (65237): mitogen-activated protein kinase 14A [K04441; EC 2.7.11.24]
- anapc15 (751740): anaphase-promoting complex subunit 15 [K25228]
- ccnb3 (767751): G2/mitotic-specific cyclin-B3 [K21771]
- anapc11 (768140): anaphase-promoting complex subunit 11 [K03358]
- rps6ka1 (777728): ribosomal protein S6 kinase alpha-1 [K04373; EC 2.7.11.1]
- cpeb1a (79079): cytoplasmic polyadenylation element-binding protein [K02602]
- zgc:158659 (791141): uncharacterized protein isoform X1 [K00922; EC 2.7.1.153]
- mos (795517): proto-oncogene serine/threonine-protein kinase mos [K04367; EC 2.7.11.1]
- anapc10 (798352): anaphase-promoting complex subunit 10 isoform X1 [K03357]
- cdk1 (80973): cyclin-dependent kinase 1 [K02087; EC 2.7.11.22, 2.7.11.23]

This pathway is Progesterone-mediated oocyte maturation - Danio rerio (zebrafish).
KEGG pathway dre04914
Class: Organismal Systems > Endocrine system

Xenopus oocytes are naturally arrested at G2 of meiosis I. Exposure to either insulin/IGF-1 or the steroid hormone progesterone breaks this arrest and induces resumption of the two meiotic division cycles and maturation of the oocyte into a mature, fertilizable egg. This process is termed oocyte maturation. The transition is accompanied by an increase in maturation promoting factor (MPF or Cdc2/cyclin B) which precedes germinal vesicle breakdown (GVBD). Most reports point towards the Mos-MEK1-ERK2 pathway [where ERK is an extracellular signal-related protein kinase, MEK is a MAPK/ERK kinase and Mos is a p42(MAPK) activator] and the polo-like kinase/CDC25 pathway as responsible for the activation of MPF in meiosis, most likely triggered by a decrease in cAMP.
